Biosynthesis of various plant secondary metabolites - Mycoavidus sp. B2-EB
KEGG pathway myco00999
Organism: Mycoavidus sp. B2-EB (Prokaryotes > Bacteria > Betaproteobacteria > Mycoavidus)
The steps and any description are KEGG's general ones. This genome's genes are matched to them by orthology.
Class: Metabolism > Biosynthesis of other secondary metabolites

[Reactions]
L-Methionine => S-Adenosyl-L-methionine. Orthophosphate + Diphosphate + S-Adenosyl-L-methionine <=> ATP + L-Methionine + H2O (R00177, EC 2.5.1.6). Catalysed by S-adenosylmethionine synthetase: metK (MPB2EB_0061).
3-Dehydroshikimate => 3,5-Dehydroshikimate. 3-Dehydroshikimate + NADP+ <=> 3,5-Dehydroshikimate + NADPH + H+ (R12885, EC 1.1.1.25). Catalysed by shikimate dehydrogenase: aroE (MPB2EB_1278).
